A KEGG organism pathway
Organism: Melittangium boletus (Prokaryotes > Bacteria > Myxococcota > Melittangium)
Projected from a reference pathway through KEGG orthologs, so not all of it need apply to this organism.
Only part of this genome's gene assignments is listed here.

[Reaction sequence 1]
Step 1: Phosphatidate => CDP-diacylglycerol. CTP + Phosphatidate <=> Diphosphate + CDP-diacylglycerol (R01799, EC 2.7.7.41). Catalysed by phosphatidate cytidylyltransferase: MEBOL_000763.
Step 2: CDP-diacylglycerol => Phosphatidylserine. CDP-diacylglycerol + L-Serine <=> CMP + Phosphatidylserine (R01800, EC 2.7.8.8). Catalysed by CDP-diacylglycerol---serine O-phosphatidyltransferase: MEBOL_000302, MEBOL_004983.
Step 3: Phosphatidylserine => Phosphatidylethanolamine. Phosphatidylserine <=> Phosphatidylethanolamine + CO2 (R02055, EC 4.1.1.65). Catalysed by phosphatidylserine decarboxylase: MEBOL_007357.

[Further reactions]
  CDP-ethanolamine => Phosphatidylethanolamine. CDP-ethanolamine + 1,2-Diacyl-sn-glycerol <=> CMP + Phosphatidylethanolamine (R02057, EC 2.7.8.1). Catalysed by ethanolaminephosphotransferase: MEBOL_005736.
  1,2-Diacyl-sn-glycerol => Phosphatidate. ATP + 1,2-Diacyl-sn-glycerol <=> ADP + Phosphatidate (R02240, EC 2.7.1.107). Catalysed by diacylglycerol kinase (ATP): MEBOL_000344; diacylglycerol kinase (ATP): MEBOL_002490.
  sn-Glycero-3-phosphocholine => sn-Glycerol 3-phosphate + Choline. sn-Glycero-3-phosphocholine + H2O <=> Choline + sn-Glycerol 3-phosphate (R01030, EC 3.1.4.46). Catalysed by glycerophosphoryl diester phosphodiesterase: MEBOL_000399, MEBOL_000699, MEBOL_001467, MEBOL_005554.
  sn-Glycerol 3-phosphate <=> Glycerone phosphate. sn-Glycerol 3-phosphate + NAD+ <=> Glycerone phosphate + NADH + H+ (R00842, EC 1.1.1.94). Catalysed by glycerol-3-phosphate dehydrogenase (NAD(P)+): MEBOL_004850.
  1-Acyl-sn-glycerol 3-phosphate => Phosphatidate. Phosphatidate + CoA <=> 1-Acyl-sn-glycerol 3-phosphate + Acyl-CoA (R02241, EC 2.3.1.51). Catalysed by 1-acyl-sn-glycerol-3-phosphate acyltransferase: MEBOL_002609, MEBOL_004988, MEBOL_006600, MEBOL_007560.
  sn-Glycerol 3-phosphate <=> Glycerone phosphate. sn-Glycerol 3-phosphate + NADP+ <=> Glycerone phosphate + NADPH + H+ (R00844, EC 1.1.1.94). Catalysed by glycerol-3-phosphate dehydrogenase (NAD(P)+): MEBOL_004850.
  sn-Glycerol 3-phosphate <=> Glycerone phosphate. sn-Glycerol 3-phosphate + FAD <=> Glycerone phosphate + FADH2 (R00848, EC 1.1.5.3). Catalysed by glycerol-3-phosphate dehydrogenase: MEBOL_003669.
  sn-Glycerol 3-phosphate => 1-Acyl-sn-glycerol 3-phosphate. sn-Glycerol 3-phosphate + Acyl-CoA <=> 1-Acyl-sn-glycerol 3-phosphate + CoA (R00851, EC 2.3.1.15). Catalysed by glycerol-3-phosphate O-acyltransferase: MEBOL_006557; glycerol-3-phosphate O-acyltransferase / dihydroxyacetone phosphate acyltransferase: MEBOL_001417.
  sn-Glycerol 3-phosphate => 1-Acyl-sn-glycerol 3-phosphate. Acyl phosphate + sn-Glycerol 3-phosphate <=> 1-Acyl-sn-glycerol 3-phosphate + Orthophosphate (R12241, EC 2.3.1.275). Catalysed by acyl phosphate:glycerol-3-phosphate acyltransferase: MEBOL_005003.
  sn-Glycero-3-phosphoethanolamine => Ethanolamine + sn-Glycerol 3-phosphate. sn-Glycero-3-phosphoethanolamine + H2O <=> Ethanolamine + sn-Glycerol 3-phosphate (R01470, EC 3.1.4.46). Catalysed by glycerophosphoryl diester phosphodiesterase: MEBOL_000399, MEBOL_000699, MEBOL_001467, MEBOL_005554.
  CDP-diacylglycerol => Phosphatidylglycerophosphate. CDP-diacylglycerol + sn-Glycerol 3-phosphate <=> CMP + Phosphatidylglycerophosphate (R01801, EC 2.7.8.5). Catalysed by CDP-diacylglycerol---glycerol-3-phosphate 3-phosphatidyltransferase: MEBOL_002638, MEBOL_007991.

This pathway is Glycerophospholipid metabolism - Melittangium boletus.
KEGG pathway mbd00564
Class: Metabolism > Lipid metabolism

[Modules complete in this genome]
  Phosphatidylethanolamine (PE) biosynthesis, PA => PS => PE (M00093)
